S-adenosyl-L-methionine biosynthesis in Thioclava atlantica

Class: Amino-acid biosynthesis. Proteins placed by automatic annotation (unreviewed entries).

Sub-pathway: S-adenosyl-L-methionine from L-methionine
Step 1 of 1: methionine adenosyltransferase (EC 2.5.1.6). Genes: metK (DW2_12140, A0A085TV54)
  L-methionine + ATP + H2O = S-adenosyl-L-methionine + phosphate + diphosphate [RHEA:21080]
